# Lipid metabolism > fatty acid biosynthesis > endoplasmic reticulum-localized fatty acid elongase (FAE) system > fatty acid elongation complex > 3-hydroxyacyl-CoA dehydratase (HCD)

Organism: Marchantia polymorpha
Source: MapMan bin assignment (PLAZA 5.0)

Genes assigned to this bin (1):
- Mapoly0034s0103

Identifier: 5.1.6.1.2
Parent bin: Lipid metabolism > fatty acid biosynthesis > endoplasmic reticulum-localized fatty acid elongase (FAE) system > fatty acid elongation complex
